Dimethylallyl diphosphate biosynthesis in Desulfacinum hydrothermale DSM 13146

Class: Isoprenoid biosynthesis. Proteins placed by automatic annotation (unreviewed entries).

Sub-pathway: dimethylallyl diphosphate from (2E)-4-hydroxy-3-methylbutenyl diphosphate
Step 1 of 1: 4-hydroxy-3-methylbut-2-enyl diphosphate reductase (EC 1.17.7.4). Genes: ispH (SAMN02746041_02189, A0A1W1XM23)
  isopentenyl diphosphate + 2 oxidized [2Fe-2S]-[ferredoxin] + H2O = (2E)-4-hydroxy-3-methylbut-2-enyl diphosphate + 2 reduced [2Fe-2S]-[ferredoxin] + 2 H(+) [RHEA:24488]
  dimethylallyl diphosphate + 2 oxidized [2Fe-2S]-[ferredoxin] + H2O = (2E)-4-hydroxy-3-methylbut-2-enyl diphosphate + 2 reduced [2Fe-2S]-[ferredoxin] + 2 H(+) [RHEA:24825]
